Fructose and mannose metabolism in Propionispora vibrioides DSM 13305
Subsystem of EMBL GEMs Propionispora vibrioides DSM 13305, a genome-scale metabolic model of Propionispora vibrioides DSM 13305. It holds 4 reactions and 7 genes.
The model file names no subsystems; reactions are grouped by the subsystem or pathway that their identifiers have in BiGG, VMH, KEGG or MetaCyc, so a group may be only a fragment of its pathway.

reaction | equation | compartment | EC | gene rule | PMID
D Fructose 1 phosphate D glyceraldehyde 3 phosphate lyase | D-Fructose 1-phosphate ⇌ Dihydroxyacetone phosphate + D-Glyceraldehyde | cytosol | 4.1.2.13 | WP_091744094.1 or WP_091744142.1 or WP_091746225.1 | -
Mannose 1 phosphate guanylyltransferase | GTP + H+ + D-Mannose 1-phosphate → GDP-D-mannose + Diphosphate | cytosol | 2.7.7.13 | WP_091745730.1 | -
L-rhamnose transport via proton symport | H+ [extracellular space] + L-Rhamnose [extracellular space] → H+ [cytosol] + L-Rhamnose [cytosol] | several | - | - | -
D sorbitol dehydrogenase  D fructose producing | NAD+ + D-Sorbitol → D-Fructose + H+ + NADH | cytosol | 1.1.1.15 | WP_091744095.1 or WP_091746489.1 or WP_091747085.1 | -